Nicotinate and nicotinamide metabolism in Sclerotinia sclerotiorum (strain ATCC 18683 / 1980 / Ss-1)
Subsystem of Path2Models BMID000000141736, a genome-scale metabolic model of Sclerotinia sclerotiorum (strain ATCC 18683 / 1980 / Ss-1). It holds 11 reactions and 8 genes.
The model assigns no subsystems; reactions are grouped by the KEGG pathway of their KEGG reaction, so a group may be only a fragment of its pathway. Arrows are two-way because the pipeline did not curate directions.

reaction | equation | compartment | EC | gene rule | PMID
Nicotinate-nucleotide:pyrophosphate phosphoribosyltransferase (carboxylating) | 2 H(+) + 5-phosphoribosyl diphosphate + quinolinate(2-) <-> diphosphate(3-) + CO(2) + nicotinate beta-D-ribonucleotide | intracellular | 2.4.2.19 | SS1G_05542 | -
ATP:beta-D-ribosylnicotinate 5-phosphotransferase | H(+) + nicotinate beta-D-ribonucleotide + ADP <-> beta-D-ribosylnicotinate + ATP | intracellular | 2.7.1.173 | SS1G_03828 | -
ATP:nicotinamide-nucleotide adenylyltransferase | H(+) + nicotinate beta-D-ribonucleotide + ATP <-> diphosphate(3-) + deamido-NAD(2-) | intracellular | 2.7.7.1, 2.7.7.18 | SS1G_02223 | -
Deamido-NAD+:L-glutamine amido-ligase (AMP-forming) | H2O + ATP + deamido-NAD(2-) + L-glutamine zwitterion <-> H(+) + diphosphate(3-) + AMP + NAD(+) + L-glutamate | intracellular | 6.3.1.5, 6.3.5.1 | SS1G_13042 | -
ATP:nicotinamide-nucleotide adenylyltransferase | H(+) + ATP + beta-nicotinamide D-ribonucleotide <-> diphosphate(3-) + NAD(+) | intracellular | 2.7.7.1, 2.7.7.18 | SS1G_02223 | -
NADPH:NAD+ oxidoreductase | NADPH + NAD(+) <-> NADH(2-) + NADP(+) | intracellular | 1.6.1.1, 1.6.1.2 | SS1G_09058 | -
ATP:NAD+ 2'-phosphotransferase | H(+) + NADP(+) + ADP <-> ATP + NAD(+) | intracellular | 2.7.1.23 | SS1G_09058 | -
NAD nucleosidase, mitochondrial | H2O + NAD(+) <-> H(+) + nicotinamide + ADP-D-ribose | intracellular | 3.2.2.5, 3.2.2.6, 3.5.1.- | SS1G_02855 or SS1G_06667 | -
deamido-NAD+:ammonia ligase (AMP-forming) | H(+) + diphosphate(3-) + AMP + NAD(+) <-> NH4(+) + ATP + deamido-NAD(2-) | intracellular | 6.3.1.5, 6.3.5.1 | SS1G_13042 | -
Nicotinate D-ribonucleotide:diphosphate phosphoribosyltransferase | H(+) + nicotinate + 5-phosphoribosyl diphosphate <-> diphosphate(3-) + nicotinate beta-D-ribonucleotide | intracellular | 2.4.2.11 | SS1G_04724 | -
ATP:N-ribosylnicotinamide 5'-phosphotransferase | H(+) + beta-nicotinamide D-ribonucleotide + ADP <-> beta-nicotinamide D-riboside + ATP | intracellular | 2.7.1.22 | SS1G_03828 | -